One subsystem of EMBL GEMs Salinispira pacifica L21 RPul D2, a genome-scale metabolic model of Salinispira pacifica L21 RPul D2: 6 reactions and 1 gene.
The model file names no subsystems; reactions are grouped by the subsystem or pathway that their identifiers have in BiGG, VMH, KEGG or MetaCyc, so a group may be only a fragment of its pathway.

1. Dehydroshikimate dehydratase, EC 4.2.1.118
   3-Dehydroshikimate -> H2O + 3,4-Dihydroxybenzoate  (cytosol)

2. Protocatechuate 3 4 dioxygenase, EC 1.13.11.3
   O2 + 3,4-Dihydroxybenzoate -> 2 H+ + Cis,cis-Butadiene-1,2,4-tricarboxylate  (cytosol)

3. MUCCY kt, EC 5.5.1.2
   H+ + Cis,cis-Butadiene-1,2,4-tricarboxylate -> 4-Carboxymuconolactone  (cytosol)

4. 4CMLCL kt, EC 4.1.1.44
   H+ + 4-Carboxymuconolactone -> CO2 + 5-Oxo-4,5-dihydrofuran-2-acetate  (cytosol)

5. 3-oxoadipate enol-lactone hydrolase, EC 3.1.1.24
   H2O + 5-Oxo-4,5-dihydrofuran-2-acetate -> H+ + 3-Oxoadipate  (cytosol)
   Genes: WP_081719511.1

6. 3-oxoadipate CoA-transferase, EC 2.8.3.6
   Succinyl-CoA + 3-Oxoadipate -> 3-Oxoadipyl-CoA + Succinate  (cytosol)

Subsystem: Aromatic Compounds Degradation, B Ketoadipate pathway